Organism: Daucus carota
Source: MapMan bin assignment (PLAZA 5.0)

Genes assigned to this bin (1):
- DCAR_021686

MapMan bin: Coenzyme metabolism > NAD/NADP biosynthesis > de-novo pathway > aspartate oxidase
Identifier: 7.9.1.1
Parent bin: Coenzyme metabolism > NAD/NADP biosynthesis > de-novo pathway
